Organism: Pseudaquabacterium pictum. Proteins placed by automatic annotation (unreviewed entries).

Member: ferredoxin:protochlorophyllide reductase (ATP-dependent) (EC 1.3.7.7). Genes: bchN (AQPW35_44800, A0A480AUN3), bchL (AQPW35_44770, A0A480AWX7), bchB (AQPW35_44790, A0A480B2Y6)
  chlorophyllide a + oxidized 2[4Fe-4S]-[ferredoxin] + 2 ADP + 2 phosphate = protochlorophyllide a + reduced 2[4Fe-4S]-[ferredoxin] + 2 ATP + 2 H2O [RHEA:28202]
Member: magnesium-protoporphyrin IX monomethyl ester (oxidative) cyclase (EC 1.14.13.81). Genes: acsF (AQPW35_44710, A0A480AWU5)
  Mg-protoporphyrin IX 13-monomethyl ester + 3 NADPH + 3 O2 + 2 H(+) = 3,8-divinyl protochlorophyllide a + 3 NADP(+) + 5 H2O [RHEA:33235]

Pathway: bacteriochlorophyll biosynthesis (light-independent) (porphyrin-containing compound metabolism) in Pseudaquabacterium pictum.
